Multi-process regulation > phosphatidylinositol and inositol phosphate system > phosphatidylinositol 3,5-bisphosphate signalling > phosphatidylinositol 3-phosphate 5-kinase (FAB1)
Glycine max, MapMan bin assignment (MapMan store resource 533)

Identifier: 27.6.3.1
Parent bin: Multi-process regulation > phosphatidylinositol and inositol phosphate system > phosphatidylinositol 3,5-bisphosphate signalling

Genes assigned to this bin (8):
- LOC100811146 (1-phosphatidylinositol-3-phosphate 5-kinase FAB1B)
- LOC100815340 (putative 1-phosphatidylinositol-3-phosphate 5-kinase FAB1D)
- LOC100776916 (putative 1-phosphatidylinositol-3-phosphate 5-kinase FAB1C)
- LOC100779147 (1-phosphatidylinositol-3-phosphate 5-kinase FAB1B)
- LOC100809696 (putative 1-phosphatidylinositol-3-phosphate 5-kinase FAB1D)
- LOC100782480 (putative 1-phosphatidylinositol-3-phosphate 5-kinase FAB1C)
- LOC100777340 (1-phosphatidylinositol-3-phosphate 5-kinase FAB1B)
- LOC100819364 (1-phosphatidylinositol-3-phosphate 5-kinase FAB1B)
